Xylan degradation in Sediminibacillus halophilus

Class: Glycan degradation. Proteins placed by automatic annotation (unreviewed entries).

Other members. Genes: SAMN05216244_0950 (A0A1G9NDR9)
